Carnitine biosynthesis in Ferruginivarius sediminum

Class: Amine and polyamine biosynthesis. Proteins placed by automatic annotation (unreviewed entries).

Member: trimethyllysine dioxygenase (EC 1.14.11.8). Genes: DRB17_15300 (A0A369T7T9)
  N(6),N(6),N(6)-trimethyl-L-lysine + 2-oxoglutarate + O2 = (3S)-3-hydroxy-N(6),N(6),N(6)-trimethyl-L-lysine + succinate + CO2 [RHEA:14181]
